MapMan bin: Vesicle trafficking > endocytic trafficking > ESCRT-mediated sorting > ESCRT-III complex > associated component VPS60
Species: Zostera marina
Database: MapMan bin assignment (PLAZA 5.0)
Identifier: 22.4.1.3.6
Parent bin: Vesicle trafficking > endocytic trafficking > ESCRT-mediated sorting > ESCRT-III complex

Genes assigned to this bin (2):
- Zosma02g20580
- Zosma05g02760
